Galactose metabolism in Marinobacterium stanieri

Class: Carbohydrate metabolism. Proteins placed by automatic annotation (unreviewed entries).

Member: UDP-glucose 4-epimerase (EC 5.1.3.2). Genes: SAMN05421647_103476 (A0A1N6RRF4)
  UDP-alpha-D-glucose = UDP-alpha-D-galactose [RHEA:22168]
